One subsystem of EMBL GEMs Fructobacillus fructosus KCTC 3544 DSM 20349, a genome-scale metabolic model of Fructobacillus fructosus KCTC 3544 DSM 20349: 31 reactions and 10 genes.
The model file names no subsystems; reactions are grouped by the subsystem or pathway that their identifiers have in BiGG, VMH, KEGG or MetaCyc, so a group may be only a fragment of its pathway.

- 1,2-Diacyl-sn-glycerol (ditetradec-7-enoyl, n-C14:1) [periplasm] -> 1,2-Diacyl-sn-glycerol (ditetradec-7-enoyl, n-C14:1) [cytosol]. 1,2 diacylglycerol transport via flipping (periplasm to cytoplasm, n-C14:1), no gene assigned.
- 1,2-Diacyl-sn-glycerol (dihexadec-9-enoyl, n-C16:1) [periplasm] -> 1,2-Diacyl-sn-glycerol (dihexadec-9-enoyl, n-C16:1) [cytosol]. 1,2 diacylglycerol transport via flipping (periplasm to cytoplasm, n-C16:1), no gene assigned.
- 2-hexadec-9-enoyl-sn-glycerol 3-phosphate [periplasm] -> 2-hexadec-9-enoyl-sn-glycerol 3-phosphate [cytosol]. 2-Acyl-sn-glycero-3-phosphatidate (n-C16:1) transporter via facilitated diffusion (periplasm), no gene assigned.
- 2-Acyl-sn-glycero-3-phosphoethanolamine (n-C14:1) [periplasm] -> 2-Acyl-sn-glycero-3-phosphoethanolamine (n-C14:1) [cytosol]. 2-Acyl-sn-glycero-3-phosphoethanolamine (n-C14:1) transporter via facilitated diffusion (periplasm), no gene assigned.
- 2-Acyl-sn-glycero-3-phosphoethanolamine (n-C16:0) [periplasm] -> 2-Acyl-sn-glycero-3-phosphoethanolamine (n-C16:0) [cytosol]. 2-Acyl-sn-glycero-3-phosphoethanolamine (n-C16:0) transporter via facilitated diffusion (periplasm), no gene assigned.
- H+ [periplasm] + 2-Dehydro-D-gluconate [periplasm] -> H+ [cytosol] + 2-Dehydro-D-gluconate [cytosol]. 2DHGLCNkt tpp, no gene assigned.
- Adenine [periplasm] + H+ [periplasm] <-> Adenine [cytosol] + H+ [cytosol]. Adenine transport via proton symport (reversible) (periplasm), encoded by AABI07_RS02410 [WP_010692044_1].
- Adenosine [periplasm] + H+ [periplasm] <-> Adenosine [cytosol] + H+ [cytosol]. Adenosine transport in via proton symport (periplasm), no gene assigned.
- Aminoimidazole-riboside [periplasm] <-> Aminoimidazole-riboside [cytosol]. Aminoimidazole riboside facilitated transport periplasm, no gene assigned.
- L-Alanine [periplasm] + H+ [periplasm] -> L-Alanine [cytosol] + H+ [cytosol]. L-alanine transport in via proton symport (periplasm), encoded by WP_010690767.1 or AABI07_RS02680 [WP_010691522_1].
- D-Alanine [periplasm] + H+ [periplasm] -> D-Alanine [cytosol] + H+ [cytosol]. D-alanine transport in via proton symport (periplasm), encoded by WP_010690767.1 or AABI07_RS02680 [WP_010691522_1].
- H+ [periplasm] + D-Serine [periplasm] -> H+ [cytosol] + D-Serine [cytosol]. D-serine transport in via proton symport (periplasm), encoded by WP_010690767.1 or AABI07_RS02680 [WP_010691522_1].
- GTP [cytosol] + H2O [cytosol] + Fe3+ [periplasm] -> Fe3+ [cytosol] + GDP [cytosol] + H+ [cytosol] + Phosphate [cytosol]. Iron (III) transport via ABC system (GTP) (periplasm), no gene assigned.
- Phosphate [cytosol] + Glycerol 3-phosphate [periplasm] -> Glycerol 3-phosphate [cytosol] + Phosphate [periplasm]. Glycerol-3-phosphate : phosphate antiporter (periplasm), encoded by WP_010690879.1.
- Glycine [periplasm] + H+ [periplasm] -> Glycine [cytosol] + H+ [cytosol]. Glycine transport in via proton symport (periplasm), encoded by WP_010690767.1 or AABI07_RS02680 [WP_010691522_1].
- H2O [periplasm] <-> H2O [cytosol]. H2O transport via diffusion (periplasm), encoded by WP_010691118.1 (can also be spontaneous).
- ATP [cytosol] + H2O [cytosol] + L-Histidine [periplasm] -> ADP [cytosol] + H+ [cytosol] + L-Histidine [cytosol] + Phosphate [cytosol]. L-histidine transport via ABC system (periplasm) (EC 3.6.3.21), no gene assigned.
- ATP [cytosol] + H2O [cytosol] + 1,2-ditetradecanoyl-sn-glycerol 3-phosphate [cytosol] -> ADP [cytosol] + H+ [cytosol] + Phosphate [cytosol] + 1,2-ditetradecanoyl-sn-glycerol 3-phosphate [periplasm]. Phosphatidate transport via ABC system (n-C14:0, periplasm), encoded by WP_010690570.1.
- ATP [cytosol] + H2O [cytosol] + 1,2-ditetradec-7-enoyl-sn-glycerol 3-phosphate [cytosol] -> ADP [cytosol] + H+ [cytosol] + Phosphate [cytosol] + 1,2-ditetradec-7-enoyl-sn-glycerol 3-phosphate [periplasm]. Phosphatidate transport via ABC system (n-C14:1, periplasm), encoded by WP_010690570.1.
- ATP [cytosol] + H2O [cytosol] + 1,2-dihexadec-9-enoyl-sn-glycerol 3-phosphate [cytosol] -> ADP [cytosol] + H+ [cytosol] + Phosphate [cytosol] + 1,2-dihexadec-9-enoyl-sn-glycerol 3-phosphate [periplasm]. Phosphatidate transport via ABC system (n-C16:1, periplasm), encoded by WP_010690570.1.
- ATP [cytosol] + H2O [cytosol] + Phosphatidylethanolamine (didodecanoyl, n-C12:0) [cytosol] -> ADP [cytosol] + H+ [cytosol] + Phosphate [cytosol] + Phosphatidylethanolamine (didodecanoyl, n-C12:0) [periplasm]. Phosphatidylethanolamine transport via ABC system (n-C12:0, periplasm), encoded by WP_010690570.1.
- ATP [cytosol] + H2O [cytosol] + Phosphatidylethanolamine (ditetradec-7-enoyl, n-C14:1) [cytosol] -> ADP [cytosol] + H+ [cytosol] + Phosphate [cytosol] + Phosphatidylethanolamine (ditetradec-7-enoyl, n-C14:1) [periplasm]. Phosphatidylethanolamine transport via ABC system (n-C14:1, periplasm), encoded by WP_010690570.1.
- ATP [cytosol] + H2O [cytosol] + Phosphatidylethanolamine (dihexadecanoyl, n-C16:0) [cytosol] -> ADP [cytosol] + H+ [cytosol] + Phosphate [cytosol] + Phosphatidylethanolamine (dihexadecanoyl, n-C16:0) [periplasm]. Phosphatidylethanolamine transport via ABC system (n-C16:0, periplasm), encoded by WP_010690570.1.
- ATP [cytosol] + H2O [cytosol] + Phosphatidylethanolamine (dioctadecanoyl, n-C18:0) [cytosol] -> ADP [cytosol] + H+ [cytosol] + Phosphate [cytosol] + Phosphatidylethanolamine (dioctadecanoyl, n-C18:0) [periplasm]. Phosphatidylethanolamine transport via ABC system (n-C18:0, periplasm), encoded by WP_010690570.1.
- ATP [cytosol] + H2O [cytosol] + Phosphatidylethanolamine (dioctadec-11-enoyl, n-C18:1) [cytosol] -> ADP [cytosol] + H+ [cytosol] + Phosphate [cytosol] + Phosphatidylethanolamine (dioctadec-11-enoyl, n-C18:1) [periplasm]. Phosphatidylethanolamine transport via ABC system (n-C18:1, periplasm), encoded by WP_010690570.1.
- H+ [periplasm] + Quinate [periplasm] -> H+ [cytosol] + Quinate [cytosol]. Quinateproton symport transport, no gene assigned.
- Spermidine [cytosol] + H+ [periplasm] -> H+ [cytosol] + Spermidine [periplasm]. Spermidine transport out via proton antiport (periplasm), encoded by WP_010690643.1 and WP_029489806.1.
- H+ [periplasm] + D Arabinose [periplasm] -> H+ [cytosol] + D Arabinose [cytosol]. D-arabinose transport via proton symport (periplasm), no gene assigned.
- H+ [periplasm] + D Arabinose [cytosol] -> H+ [cytosol] + D Arabinose [periplasm]. D-arabinose transport via proton antiport (periplasm), encoded by WP_010017751.1.
- H+ [periplasm] + L-Lysine [periplasm] -> H+ [cytosol] + L-Lysine [cytosol]. L-lysine transport in via proton symport (periplasm), encoded by AABI07_RS04265 [WP_010691430_1].
- L-Lysine [cytosol] + H+ [periplasm] -> H+ [cytosol] + L-Lysine [periplasm]. L-lysine transport out via proton antiport (cytoplasm to periplasm), no gene assigned.

Genes: AABI07_RS02410, WP_010690767.1, AABI07_RS02680, WP_010017751.1, WP_010690879.1, WP_010691118.1, AABI07_RS04265, WP_010690570.1, WP_010690643.1, WP_029489806.1

Subsystem: Transport, Inner Membrane